A KEGG organism pathway
Organism: Anolis sagrei ordinatus (Brown anole) (Eukaryotes > Animals > Reptiles > Squamata)
The steps and any description are KEGG's general ones. This genome's genes are matched to them by orthology.

Reactions:
cis-4-Hydroxy-D-proline => 1-Pyrroline-4-hydroxy-2-carboxylate. cis-4-Hydroxy-D-proline + Oxygen <=> 1-Pyrroline-4-hydroxy-2-carboxylate + Hydrogen peroxide (R04221, EC 1.4.3.3). Catalysed by D-amino-acid oxidase: DAO (132781710).
D-Ornithine => 5-Amino-2-oxopentanoic acid. D-Ornithine + H2O + Oxygen <=> 5-Amino-2-oxopentanoic acid + Ammonia + Hydrogen peroxide (R02457, EC 1.4.3.3). Catalysed by D-amino-acid oxidase: DAO.
D-Arginine => 5-Guanidino-2-oxopentanoate. D-Arginine + H2O + Oxygen <=> 5-Guanidino-2-oxopentanoate + Ammonia + Hydrogen peroxide (R02923, EC 1.4.3.3). Catalysed by D-amino-acid oxidase: DAO.
D-Aspartate => Oxaloacetate. D-Aspartate + H2O + Oxygen <=> Oxaloacetate + Ammonia + Hydrogen peroxide (R00359, EC 1.4.3.1). Catalysed by D-aspartate oxidase: DDO (132760864).
D-Glutamine => D-Glutamate. D-Glutamine + H2O <=> D-Glutamate + Ammonia (R01579, EC 3.5.1.2). Catalysed by glutaminase: GLS2 (132768311), GLS (132778020).
D-Glutamate => 5-Oxo-D-proline. D-Glutamate <=> 5-Oxo-D-proline + H2O (R01583, EC 4.2.1.48). Catalysed by D-glutamate cyclase: DGLUCY (132763314).
D-Serine <=> Pyruvate. D-Serine <=> Pyruvate + Ammonia (R00221, EC 4.3.1.18). Catalysed by D-serine ammonia-lyase: 132779045.
D-Proline => 1-Pyrroline-2-carboxylate. D-Proline + Oxygen <=> 1-Pyrroline-2-carboxylate + Hydrogen peroxide (R02894, EC 1.4.3.3). Catalysed by D-amino-acid oxidase: DAO.

The pathway described above: D-Amino acid metabolism - Anolis sagrei ordinatus (Brown anole)
KEGG pathway asao00470
Class: Metabolism > Metabolism of other amino acids
